Protein lipoylation via exogenous pathway in Spiroplasma diminutum CUAS-1

Class: Protein modification. Proteins placed by automatic annotation (unreviewed entries).

Sub-pathway: protein N(6)-(lipoyl)lysine from lipoate
Step 1 of 2: lipoate--protein ligase (EC 6.3.1.20). Genes: lplA (SDIMI_v3c07930, S5M357)
  L-lysyl-[lipoyl-carrier protein] + (R)-lipoate + ATP = N(6)-[(R)-lipoyl]-L-lysyl-[lipoyl-carrier protein] + AMP + diphosphate + H(+) [RHEA:49288]
